Lipid metabolism > galactolipid and sulfolipid synthesis
Arabidopsis thaliana, MapMan bin assignment (Mercator4 X4, Ensembl Plants 39)

Identifier: 5.3
Parent bin: Lipid metabolism
Child terms with annotated genes: Lipid metabolism > galactolipid and sulfolipid synthesis > monogalactosyldiacylglycerol synthase (2); Lipid metabolism > galactolipid and sulfolipid synthesis > digalactosyldiacylglycerol synthase (2); Lipid metabolism > galactolipid and sulfolipid synthesis > galactolipid galactosyltransferase (SFR2) (1); Lipid metabolism > galactolipid and sulfolipid synthesis > UDP-sulfoquinovose:DAG sulfoquinovosyltransferase (1)

Lipid metabolism > galactolipid and sulfolipid synthesis > monogalactosyldiacylglycerol synthase (2):
- MGD1 (monogalactosyl diacylglycerol synthase 1)
- MGDC (monogalactosyldiacylglycerol synthase type C)

Lipid metabolism > galactolipid and sulfolipid synthesis > digalactosyldiacylglycerol synthase (2):
DGD1, DGD2

Lipid metabolism > galactolipid and sulfolipid synthesis > galactolipid galactosyltransferase (SFR2) (1):
- SFR2 (Glycosyl hydrolase superfamily protein)

Lipid metabolism > galactolipid and sulfolipid synthesis > UDP-sulfoquinovose:DAG sulfoquinovosyltransferase (1):
SQD2
